Urea degradation in Fusarium odoratissimum

Class: Nitrogen metabolism. Proteins placed by automatic annotation (unreviewed entries).

Sub-pathway: CO(2) and NH(3) from urea (urease route)
Step 1 of 1: urease (EC 3.5.1.5). Genes: FOC4_g10014367 (N1R6J9)
  urea + 2 H2O + H(+) = hydrogencarbonate + 2 NH4(+) [RHEA:20557]

Not placed at a step:
Other members. Genes: FOC4_g10003373 (N1RUS8)
